Amine and polyamine biosynthesis

Organism: Cynara cardunculus var. scolymus
Source: Plant Reactome R-CCD-5096066; GO: amine biosynthetic process (GO:0009309)

Inferred computationally, by protein orthology, from the curated rice pathway; names of forms and residue numbers follow that pathway's proteins.

Part of: Metabolism and regulation
Child pathways:
- Putrescine biosynthesis I
- Putrescine biosynthesis II
- Spermine biosynthesis
- Spermidine biosynthesis
- Allantoin degradation

Members (sub-pathways included) (14): Ccrd_001272, Ccrd_002679, Ccrd_003135, Ccrd_003850, Ccrd_011401, Ccrd_014535, Ccrd_015177, Ccrd_017015, Ccrd_018374, Ccrd_020956, Ccrd_021687, Ccrd_024170, Ccrd_025241, Ccrd_025971